Gut microbiome atlas model msp_1402: Pyrimidine metabolism
Organism: unclassified Lachnospiraceae (metagenomic species pangenome msp_1402)
50 reactions.
The model file names no subsystems; reactions are grouped by the subsystem or pathway that their identifiers have in BiGG, VMH, KEGG or MetaCyc, so a group may be only a fragment of its pathway.

1. Cytidine-5'-monophosphate phosphoribo(deoxyribo)hydrolase, EC 3.2.2.10
   H2O + CMP <-> ribose-5-phosphate + Cytosine  (cytosol)

2. Uracil hydro-lyase (adding D-ribose 5-phosphate), EC 4.2.1.70
   Uracil + ribose-5-phosphate -> H2O + Pseudouridine 5'-phosphate  (cytosol)

3. Cytidine:orthophosphate alpha-D-ribosyltransferase, EC 2.4.2.2
   Phosphate + H+ + Cytidine <-> Cytosine + Ribose 1-phosphate  (cytosol)

4. Uridine:orthophosphate ribosyltransferase, EC 2.4.2.2, 2.4.2.3
   Phosphate + H+ + Uridine <-> Uracil + Ribose 1-phosphate  (cytosol)

5. UMP:pyrophosphate phosphoribosyltransferase, EC 2.4.2.9
   Uracil + PRPP -> PPi + UMP  (cytosol)

6. ATP:nucleoside-phosphate phosphotransferase, EC 2.7.4.4, 2.7.4.14, 2.7.4.22, 2.7.4.-
   ATP + UMP <-> ADP + UDP  (cytosol)

7. Uridine 5'-monophosphate phosphohydrolase, EC 3.1.3.5, 3.1.3.5
   H2O + UMP -> Phosphate + H+ + Uridine  (cytosol)

8. ATP:uridine 5'-phosphotransferase, EC 2.7.1.48
   ATP + Uridine -> ADP + UMP  (cytosol)

9. Orotidine-5'-phosphate carboxy-lyase, EC 4.1.1.23
   H+ + Orotidylic acid <-> CO2 + UMP  (cytosol)

10. UTP:uridine 5'-phosphotransferase, EC 2.7.1.48
   UTP + Uridine -> UDP + UMP  (cytosol)

11. GTP:uridine 5'-phosphotransferase, EC 2.7.1.48
   GTP + Uridine -> GDP + UMP  (cytosol)

12. ITP:uridine 5'-phosphotransferase, EC 2.7.1.48
   ITP + Uridine -> IDP + UMP  (cytosol)

13. dGTP:uridine 5'-phosphotransferase, EC 2.7.1.48
   dGTP + Uridine -> UMP + dGDP  (cytosol)

14. dUTP:uridine 5'-phosphotransferase, EC 2.7.1.48
   Uridine + dUTP -> UMP + dUDP  (cytosol)

15. ATP:dTMP phosphotransferase, EC 2.7.4.4, 2.7.4.9
   ATP + dUMP <-> ADP + dUDP  (cytosol)

16. deoxyuridine:orthophosphate 2-deoxy-D-ribosyltransferase, EC 2.4.2.1, 2.4.2.4, 2.4.2.23, 2.4.2.2
   Phosphate + H+ + Deoxyuridine <-> Uracil + deoxyribose-1-phosphate  (cytosol)

17. Thymidine:orthophosphate deoxyribosyltransferase, EC 2.4.2.4
   Phosphate + H+ + Thymidine <-> Thymine + deoxyribose-1-phosphate  (cytosol)

18. Cytidine-5'-monophosphate phosphohydrolase, EC 3.1.3.5, 3.1.3.5
   H2O + CMP -> Phosphate + H+ + Cytidine  (cytosol)

19. ATP:cytidine 5'-phosphotransferase, EC 2.7.1.48
   ATP + Cytidine -> ADP + CMP  (cytosol)

20. UTP:cytidine 5'-phosphotransferase, EC 2.7.1.48
   UTP + Cytidine -> UDP + CMP  (cytosol)

21. GTP:cytidine 5'-phosphotransferase, EC 2.7.1.48
   GTP + Cytidine -> GDP + CMP  (cytosol)

22. ITP:cytidine 5'-phosphotransferase, EC 2.7.1.48
   ITP + Cytidine -> CMP + IDP  (cytosol)

23. Cytidine aminohydrolase, EC 3.5.4.5
   H2O + H+ + Cytidine -> NH3 + Uridine  (cytosol)

24. dGTP:cytidine 5'-phosphotransferase, EC 2.7.1.48
   dGTP + Cytidine -> CMP + dGDP  (cytosol)

25. dUTP:cytidine 5'-phosphotransferase, EC 2.7.1.48
   dUTP + Cytidine -> CMP + dUDP  (cytosol)

26. ATP:CMP phosphotransferase, EC 2.7.4.14
   ATP + CMP <-> ADP + CDP  (cytosol)

27. Carbon-dioxide:L-glutamine amido-ligase (ADP-forming,, EC 6.3.5.5
   H2O + 2 ATP + L-Glutamine + H2CO3 -> 2 ADP + Phosphate + L-Glutamate + H+ + Carbamoylphosphate  (cytosol)

28. Carbamoyl-phosphate:L-aspartate carbamoyltransferase, EC 2.1.3.2
   L-Aspartate + Carbamoylphosphate -> Phosphate + 2 H+ + N-Carbamoyl-L-aspartate  (cytosol)

29. (S)-Dihydroorotate amidohydrolase, EC 3.5.2.3
   H2O + S-Dihydroorotate <-> H+ + N-Carbamoyl-L-aspartate  (cytosol)

30. P1,P4-Bis(5'-nucleosyl)-tetraphosphate nucleotidohydrolase, EC 3.6.1.17
   H2O + UppppU -> UTP + UMP  (cytosol)

31. UTP:ammonia ligase(ADP-forming), EC 6.3.4.2
   ATP + NH3 + UTP <-> ADP + Phosphate + CTP + 2 H+  (cytosol)

32. UTP:ammonia ligase(ADP-forming), EC 6.3.4.2
   H2O + ATP + L-Glutamine + UTP -> ADP + Phosphate + L-Glutamate + CTP + 2 H+  (cytosol)

33. Ribonucleotide reductase: UTP, EC 1.17.4.2
   UTP + trdrd -> H2O + dUTP + trdox  (cytosol)

34. dUTP nucleotidohydrolase, EC 3.6.1.19, 3.6.1.23
   H2O + dUTP -> PPi + dUMP  (cytosol)

35. 5'-nucleotidase (dUMP), EC 3.1.3.5, 3.1.3.5
   H2O + dUMP -> Phosphate + H+ + Deoxyuridine  (cytosol)

36. ATP:deoxyuridine 5'-phosphotransferase, EC 2.7.1.21
   ATP + Deoxyuridine -> ADP + dUMP  (cytosol)

37. (S)-Dihydroorotate:(acceptor) oxidoreductase, EC 1.3.1.14, 1.3.99.11, 1.3.3.2
   NADH + H+ + Orotate -> NAD + S-Dihydroorotate  (cytosol)

38. Orotidine-5'-phosphate:pyrophosphate phosphoribosyltransferase, EC 2.4.2.10
   PRPP + Orotate -> PPi + Orotidylic acid  (cytosol)

39. ATP:dTMP phosphotransferase, EC 2.7.4.12, 2.7.4.9
   ATP + dTMP <-> ADP + dTDP  (cytosol)

40. 5,6-Dihydrouracil amidohydrolase, EC 3.5.2.2
   H2O + Hydrouracil -> H+ + 3-Ureidopropanoate  (cytosol)

41. N-Carbamoyl-beta-alanine amidohydrolase, EC 3.5.1.6
   H2O + 2 H+ + 3-Ureidopropanoate -> CO2 + NH3 + beta-Alanine  (cytosol)

42. Deoxycytidine aminohydrolase, EC 3.5.4.14, 3.5.4.5
   H2O + H+ + Deoxycytidine -> NH3 + Deoxyuridine  (cytosol)

43. 5,6-Dihydrothymine amidohydrolase, EC 3.5.2.2
   H2O + Dihydrothymine -> H+ + 3-Ureidoisobutyrate  (cytosol)

44. 3-Ureidoisobutyrate amidohydrolase, EC 3.5.1.6
   H2O + 2 H+ + 3-Ureidoisobutyrate -> CO2 + NH3 + 3-Aminoisobutanoate  (cytosol)

45. ATP:pseudouridine 5'-phosphotransferase, EC 2.7.1.83
   ATP + Pseudouridine -> ADP + Pseudouridine 5'-phosphate  (cytosol)

46. 2',3'-Cyclic UMP 3'-nucleotidohydrolase, EC 3.1.4.16
   H2O + 2',3'-Cyclic UMP -> 3'-UMP  (cytosol)

47. Uridine 3'-monophosphate phosphohydrolase, EC 3.1.3.6
   H2O + 3'-UMP -> Phosphate + H+ + Uridine  (cytosol)

48. 2',3'-Cyclic CMP 3'-nucleotidohydrolase, EC 3.1.4.16
   H2O + 2',3'-Cyclic CMP -> 3'-CMP  (cytosol)

49. Cytidine 3'-phosphate phosphohydrolase, EC 3.1.3.6
   H2O + 3'-CMP -> Phosphate + H+ + Cytidine  (cytosol)

50. TRDR, EC 1.6.4.5, 1.8.1.9
   NADP + trdrd -> NADPH + H+ + trdox  (cytosol)